Bifidobacterium breve 689b: enzymatic reactions outside pathways, EC 6.4

Source: Bifidobacterium_breve_689b_PGDB

Reactions:
- ATP + cerotoyl-CoA + hydrogencarbonate => 2-carboxycerotoyl-CoA + ADP + phosphate + H+ (EC 6.4.1.3; RXN1G-4355)
   enzyme: putative propionyl-CoA carboxylase beta chain 5, encoded by accD5 (KFKCNJGC_01786)
- ATP + propanoyl-CoA + hydrogencarbonate <=> H+ + (S)-methylmalonyl-CoA + phosphate + ADP (EC 6.4.1.3; PROPIONYL-COA-CARBOXY-RXN)
   enzyme: putative propionyl-CoA carboxylase beta chain 5, encoded by accD5 (KFKCNJGC_01786)
- ATP + 2-oxoglutarate + CO2 + H2O => oxalosuccinate + ADP + phosphate + 2 H+ (EC 6.4.1.7; RXN-8457)
   enzyme: 2-oxoglutarate carboxylase small subunit, encoded by cfiB (KFKCNJGC_01787)
